DTTP biosynthesis in Tubulinosema ratisbonensis

Class: Pyrimidine metabolism. Proteins placed by automatic annotation (unreviewed entries).

Member: thymidylate synthase (EC 2.1.1.45). Genes: TUBRATIS_27600 (A0A437AIB6)
  dUMP + (6R)-5,10-methylene-5,6,7,8-tetrahydrofolate = 7,8-dihydrofolate + dTMP [RHEA:12104]
